Organism: Rattus norvegicus

Inferred computationally, by protein orthology, from the curated human pathway; names of forms and residue numbers follow that pathway's proteins.

Steps:

(1) Cytosolic HIF1AN (FIH1) hydroxylates asparagine residues of Hypoxia-inducible Factor Alpha (HIF1A,HIF2A)
O2 + HIF1A,HIF2A + 2OG => hydroxyAsn-HIF1A,HIF2A + SUCCA + CO2
Compartment: cytosol
Catalyst: FIH1:AscH-:Fe2+ dimer, 2-oxoglutarate-dependent dioxygenase activity (EC 1.14.11)
Where:
  HIF1A,HIF2A = any of EPAS1, HIF1A
  2OG = 2-oxoglutarate(2-)
  hydroxyAsn-HIF1A,HIF2A = any of HN-EPAS1, HN-HIF1A
  HN-EPAS1: with monohydroxylated asparagine at 847
  HN-HIF1A: with monohydroxylated asparagine at 803
  SUCCA = succinate(2-)
  FIH1:AscH-:Fe2+ dimer = complex of 2 FIH1:AscH-:Fe2+
  FIH1:AscH-:Fe2+ = complex of Fe2+, AscH-, HIF1AN
  AscH- = L-ascorbate
PMID: 14701857, 12042299, 12615973, 15239670, 12080085, 11823643

Participating genes (sub-pathways included) (57): A0A8I5ZNE7, Adrm1, Ajuba, Arnt, Cited2, Crebbp, Cul2, Egln1, Egln2, Egln3, Elob, Eloc, Ep300, Epas1, Hif1a, Hif1an, Hif3a, Limd1, Psma1, Psma2, Psma3, Psma4, Psma5, Psma6, Psma7, Psmb1, Psmb2, Psmb3, Psmb4, Psmb5, Psmb6, Psmb6l1, Psmb7, Psmc1, Psmc2, Psmc3, Psmc4, Psmc5, Psmd1, Psmd11, Psmd12, Psmd13, Psmd2, Psmd6, Psmd7, Psmd8, Q4V8E2, Rbx1, Rps27a, Uba52, Ubb, Ubc, Ube2d1, Ube2d2, Ube2d3, Vhl, Wtip

Pathway: Cellular response to hypoxia
Reactome R-RNO-1234174; GO: cellular response to hypoxia (GO:0071456)

Parent pathway: Cellular responses to stress
Sub-pathways:
- Oxygen-dependent proline hydroxylation of Hypoxia-inducible Factor Alpha
- Regulation of gene expression by Hypoxia-inducible Factor

PMID: 16724055, 15304631, 20965423, 18498744, 19339544, 19704417, 17916722, 20728359, 21335549